Phosphatidylglycerol biosynthesis in Eikenella longinqua

Class: Phospholipid metabolism. Proteins placed by automatic annotation (unreviewed entries).

Sub-pathway: phosphatidylglycerol from CDP-diacylglycerol
Step 2 of 2: phosphatidylglycerophosphatase (EC 3.1.3.27). Genes: A7P95_05975 (A0A1A9RX69)
  a 1,2-diacyl-sn-glycero-3-phospho-(1'-sn-glycero-3'-phosphate) + H2O = a 1,2-diacyl-sn-glycero-3-phospho-(1'-sn-glycerol) + phosphate [RHEA:33751]
